A KEGG organism pathway
Organism: Tahibacter amnicola (Prokaryotes > Bacteria > other Gammaproteobacteria > Tahibacter)
Derived from the reference map by orthology, which does not show that the pathway is active here.

## Reaction sequence 1
Step 1: UDP-glucose => UDP-glucuronate. UDP-glucose + H2O + 2 NAD+ <=> UDP-glucuronate + 2 NADH + 2 H+ (R00286, EC 1.1.1.22). Catalysed by UDPglucose 6-dehydrogenase: N4264_12485.
Step 2: UDP-glucuronate <=> UDP-D-galacturonate (R01385, EC 5.1.3.6). Catalysed by UDP-glucuronate 4-epimerase: N4264_16505.

## Further reactions
2,5-Dioxopentanoate <=> 2-Oxoglutarate. 2,5-Dioxopentanoate + NADP+ + H2O <=> 2-Oxoglutarate + NADPH + H+ (R00264, EC 1.2.1.26). Catalysed by 2,5-dioxopentanoate dehydrogenase: N4264_21195.

The pathway described above: Ascorbate and aldarate metabolism - Tahibacter amnicola
KEGG pathway tamn00053
Class: Metabolism > Carbohydrate metabolism

## Modules complete in this genome
UDP-GlcA/GalA biosynthesis, UDP-Glc => UDP-GlcA => UDP-GalA (M00999)
